A KEGG organism pathway
Organism: Nematolebias whitei (Rio pearlfish) (Eukaryotes > Animals > Fishes > other Teleostei)
Projected from a reference pathway through KEGG orthologs, so not all of it need apply to this organism.

Reaction sequence 1:
(1) alpha-D-Glucose => alpha-D-Glucose 6-phosphate. ATP + alpha-D-Glucose <=> ADP + alpha-D-Glucose 6-phosphate (R01786, EC 2.7.1.1, 2.7.1.2). Catalysed by hexokinase: 119414075, 119420390, 119422610, 119423193, 119425956; glucokinase: gck (119413856). Alternatively: alpha-D-Glucose + ADP <=> alpha-D-Glucose 6-phosphate + AMP (R09085, EC 2.7.1.147). Catalysed by ADP-dependent glucokinase: adpgk (119415397), adpgk2 (119430069).
(2) alpha-D-Glucose 6-phosphate <=> D-Fructose 6-phosphate (R13199, EC 5.3.1.9). Catalysed by glucose-6-phosphate isomerase: 119416119, gpib (119430148).
(3) D-Fructose 6-phosphate => D-Fructose 1,6-bisphosphate. ATP + D-Fructose 6-phosphate <=> ADP + D-Fructose 1,6-bisphosphate (R00756, EC 2.7.1.11). Catalysed by 6-phosphofructokinase 1: pfkmb (119412568), 119415257, pfkma (119416994), pfkla (119419576).
(4) D-Fructose 1,6-bisphosphate <=> Glycerone phosphate + D-Glyceraldehyde 3-phosphate (R01068, EC 4.1.2.13). Catalysed by fructose-bisphosphate aldolase, class I: aldob (119408480), aldoca (119411317), aldocb (119420582), aldoab (119423596).
(5) Glycerone phosphate <=> D-Glyceraldehyde 3-phosphate. D-Glyceraldehyde 3-phosphate <=> Glycerone phosphate (R01015, EC 5.3.1.1). Catalysed by triosephosphate isomerase (TIM): tpi1b (119409356), 119426027.
(6) D-Glyceraldehyde 3-phosphate <=> 3-Phospho-D-glyceroyl phosphate. D-Glyceraldehyde 3-phosphate + Orthophosphate + NAD+ <=> 3-Phospho-D-glyceroyl phosphate + NADH + H+ (R01061, EC 1.2.1.12). Catalysed by glyceraldehyde 3-phosphate dehydrogenase (phosphorylating): gapdh (119409349), 119425393; glyceraldehyde-3-phosphate dehydrogenase (phosphorylating), spermatogenic: gapdhs (119409526).
(7) 3-Phospho-D-glyceroyl phosphate <=> 3-Phospho-D-glycerate. ATP + 3-Phospho-D-glycerate <=> ADP + 3-Phospho-D-glyceroyl phosphate (R01512, EC 2.7.2.3). Catalysed by phosphoglycerate kinase: pgk1 (119420446).
(8) 3-Phospho-D-glycerate <=> 2-Phospho-D-glycerate. 2-Phospho-D-glycerate <=> 3-Phospho-D-glycerate (R01518, EC 5.4.2.11). Catalysed by 2,3-bisphosphoglycerate-dependent phosphoglycerate mutase: 119418391, pgam1b (119422795), pgam2 (119424811); bisphosphoglycerate/phosphoglycerate mutase: bpgm (119416394).
(9) 2-Phospho-D-glycerate <=> Phosphoenolpyruvate. 2-Phospho-D-glycerate <=> Phosphoenolpyruvate + H2O (R00658, EC 4.2.1.11). Catalysed by enolase 1/2/3: 119409341, eno3 (119410290), 119412462, eno1a (119417647), eno2 (119425392).
(10) Phosphoenolpyruvate => Pyruvate. ATP + Pyruvate <=> ADP + Phosphoenolpyruvate (R00200, EC 2.7.1.40). Catalysed by pyruvate kinase: 119409751, 119410065, 119416352, 119423517.

Reaction sequence 2:
(1) Oxaloacetate => Phosphoenolpyruvate. GTP + Oxaloacetate <=> GDP + Phosphoenolpyruvate + CO2 (R00431, EC 4.1.1.32). Catalysed by phosphoenolpyruvate carboxykinase (GTP): pck1 (119412717), pck2 (119426665). Alternatively: ITP + Oxaloacetate <=> IDP + Phosphoenolpyruvate + CO2 (R00726, EC 4.1.1.32). Catalysed by phosphoenolpyruvate carboxykinase (GTP): pck1, pck2.
(2) Phosphoenolpyruvate <=> 2-Phospho-D-glycerate. Reaction R00658 (119409341, eno3, 119412462, eno1a, eno2), as in step 9 of reaction sequence 1.
(3) 2-Phospho-D-glycerate <=> 3-Phospho-D-glycerate. Reaction R01518 (119418391, pgam1b, pgam2, bpgm), as in step 8 of reaction sequence 1.
(4) 3-Phospho-D-glycerate <=> 3-Phospho-D-glyceroyl phosphate. Reaction R01512 (pgk1), as in step 7 of reaction sequence 1.
(5) 3-Phospho-D-glyceroyl phosphate <=> D-Glyceraldehyde 3-phosphate. Reaction R01061 (gapdh, 119425393, gapdhs), as in step 6 of reaction sequence 1.
(6) D-Glyceraldehyde 3-phosphate <=> Glycerone phosphate. Reaction R01015 (tpi1b, 119426027), as in step 5 of reaction sequence 1.
(7) Glycerone phosphate + D-Glyceraldehyde 3-phosphate <=> D-Fructose 1,6-bisphosphate. Reaction R01068 (aldob, aldoca, aldocb, aldoab), as in step 4 of reaction sequence 1.
(8) D-Fructose 1,6-bisphosphate => D-Fructose 6-phosphate. D-Fructose 1,6-bisphosphate + H2O <=> D-Fructose 6-phosphate + Orthophosphate (R00762, EC 3.1.3.11). Catalysed by fructose-1,6-bisphosphatase I: fbp2 (119413124), fbp1a (119413125), 119424748.

Reaction sequence 3:
(1) Pyruvate + Thiamin diphosphate => 2-(alpha-Hydroxyethyl)thiamine diphosphate. Pyruvate + Thiamin diphosphate <=> 2-(alpha-Hydroxyethyl)thiamine diphosphate + CO2 (R00014, EC 1.2.4.1). Catalysed by pyruvate dehydrogenase E1 component subunit alpha: pdha1a (119420060), pdha1b (119426615); pyruvate dehydrogenase E1 component subunit beta: pdhb (119412701).
(2) 2-(alpha-Hydroxyethyl)thiamine diphosphate + Enzyme N6-(lipoyl)lysine <=> [Dihydrolipoyllysine-residue acetyltransferase] S-acetyldihydrolipoyllysine + Thiamin diphosphate (R03270, EC 1.2.4.1). Catalysed by pyruvate dehydrogenase E1 component subunit alpha: pdha1a, pdha1b; pyruvate dehydrogenase E1 component subunit beta: pdhb.
(3) [Dihydrolipoyllysine-residue acetyltransferase] S-acetyldihydrolipoyllysine <=> Acetyl-CoA + Enzyme N6-(dihydrolipoyl)lysine. Acetyl-CoA + Enzyme N6-(dihydrolipoyl)lysine <=> CoA + [Dihydrolipoyllysine-residue acetyltransferase] S-acetyldihydrolipoyllysine (R02569, EC 2.3.1.12). Catalysed by pyruvate dehydrogenase E2 component (dihydrolipoyllysine-residue acetyltransferase): dlat (119420587).
  Alternative to steps 1-3: Pyruvate => Acetyl-CoA. Pyruvate + CoA + NAD+ <=> Acetyl-CoA + CO2 + NADH + H+ (R00209, EC 1.2.1.104). Catalysed by pyruvate dehydrogenase E1 component subunit alpha: pdha1a, pdha1b; pyruvate dehydrogenase E1 component subunit beta: pdhb; dihydrolipoyl dehydrogenase: dldh (119415376); pyruvate dehydrogenase E2 component (dihydrolipoyllysine-residue acetyltransferase): dlat.
(4) Enzyme N6-(dihydrolipoyl)lysine <=> Enzyme N6-(lipoyl)lysine. Enzyme N6-(dihydrolipoyl)lysine + NAD+ <=> Enzyme N6-(lipoyl)lysine + NADH + H+ (R07618, EC 1.8.1.4). Catalysed by dihydrolipoyl dehydrogenase: dldh.

Further reactions:
  alpha-D-Glucose <=> beta-D-Glucose (R01602, EC 5.1.3.3). Catalysed by aldose 1-epimerase: 119407710, galm (119414033).
  beta-D-Glucose => beta-D-Glucose 6-phosphate. ATP + beta-D-Glucose <=> ADP + beta-D-Glucose 6-phosphate (R01600, EC 2.7.1.1, 2.7.1.2). Catalysed by hexokinase: 119414075, 119420390, 119422610, 119423193, 119425956; glucokinase: gck.
  beta-D-Glucose <=> beta-D-Glucose 6-phosphate. beta-D-Glucose + ADP <=> beta-D-Glucose 6-phosphate + AMP (R09086, EC 2.7.1.147). Catalysed by ADP-dependent glucokinase: adpgk, adpgk2.
  alpha-D-Glucose 6-phosphate => alpha-D-Glucose. alpha-D-Glucose 6-phosphate + H2O <=> alpha-D-Glucose + Orthophosphate (R01788, EC 3.1.3.9). Catalysed by glucose-6-phosphatase: 119419131, g6pc3 (119423796), g6pc1a.2 (119424092), g6pc1a.1 (119424093).
  alpha-D-Glucose 6-phosphate <=> beta-D-Glucose 6-phosphate (R02739, EC 5.3.1.9). Catalysed by glucose-6-phosphate isomerase: 119416119, gpib.
  alpha-D-Glucose 6-phosphate <=> beta-D-Fructose 6-phosphate (R02740, EC 5.3.1.9). Catalysed by glucose-6-phosphate isomerase: 119416119, gpib.
  3-Phospho-D-glyceroyl phosphate <=> 2,3-Bisphospho-D-glycerate (R01662, EC 5.4.2.4). Catalysed by bisphosphoglycerate/phosphoglycerate mutase: bpgm.
  2,3-Bisphospho-D-glycerate <=> 3-Phospho-D-glycerate. 2,3-Bisphospho-D-glycerate + Protein histidine <=> 3-Phospho-D-glycerate + Protein N(tau)-phospho-L-histidine (R01516, EC 5.4.2.11). Catalysed by bisphosphoglycerate/phosphoglycerate mutase: bpgm.
  2,3-Bisphospho-D-glycerate => 2-Phospho-D-glycerate. 2,3-Bisphospho-D-glycerate + H2O <=> 2-Phospho-D-glycerate + Orthophosphate (R09532, EC 3.1.3.80). Catalysed by multiple inositol-polyphosphate phosphatase / 2,3-bisphosphoglycerate 3-phosphatase: 119412970, minpp1b (119423887).
  Acetate => Acetyl-CoA. ATP + Acetate + CoA <=> AMP + Diphosphate + Acetyl-CoA (R00235, EC 6.2.1.1). Catalysed by acetyl-CoA synthetase: acss2l (119415225), acss2 (119417423), 119418535, acss1 (119430744).
  Acetaldehyde <=> Acetate. Acetaldehyde + NAD+ + H2O <=> Acetate + NADH + H+ (R00710, EC 1.2.1.3). Catalysed by aldehyde dehydrogenase (NAD+): 119409582, 119411031, aldh3a2b (119419963), aldh16a1 (119422063); aldehyde dehydrogenase family 9 member A1: aldh9a1b (119415014), 119430681; aldehyde dehydrogenase family 7 member A1: aldh7a1 (119430630).
  Acetaldehyde <=> Acetate. Acetaldehyde + NADP+ + H2O <=> Acetate + NADPH + H+ (R00711, EC 1.2.1.5). Catalysed by aldehyde dehydrogenase (NAD(P)+): aldh3b4 (119413388), aldh3b1 (119422040).
  (S)-Lactate <=> Pyruvate. (S)-Lactate + NAD+ <=> Pyruvate + NADH + H+ (R00703, EC 1.1.1.27). Catalysed by L-lactate dehydrogenase: 119415834, ldha (119416208), 119428110.
  Ethanol <=> Acetaldehyde. Ethanol + NADP+ <=> Acetaldehyde + NADPH + H+ (R00746, EC 1.1.1.2). Catalysed by alcohol dehydrogenase (NADP+): akr1a1b (119407896).
  Ethanol <=> Acetaldehyde. Ethanol + NAD+ <=> Acetaldehyde + NADH + H+ (R00754, EC 1.1.1.1). Catalysed by S-(hydroxymethyl)glutathione dehydrogenase / alcohol dehydrogenase: 119408343, 119408736, 119427387, 119427418, 119427489, 119427501.
  D-Glucose 1-phosphate <=> alpha-D-Glucose 6-phosphate (R00959, EC 5.4.2.2). Catalysed by phosphoglucomutase: pgm1 (119407709), 119414495; phosphoglucomutase / phosphopentomutase: pgm2 (119408123).

Name of this pathway: Glycolysis / Gluconeogenesis - Nematolebias whitei (Rio pearlfish)
KEGG pathway nwh00010
Class: Metabolism > Carbohydrate metabolism

Glycolysis is the process of converting glucose into pyruvate and generating small amounts of ATP (energy) and NADH (reducing power). It is a central pathway that produces important precursor metabolites: six-carbon compounds of glucose-6P and fructose-6P and three-carbon compounds of glycerone-P, glyceraldehyde-3P, glycerate-3P, phosphoenolpyruvate, and pyruvate. Acetyl-CoA, another important precursor metabolite, is produced by oxidative decarboxylation of pyruvate. When the enzyme genes of this pathway are examined in completely sequenced genomes, the reaction steps of three-carbon compounds from glycerone-P to pyruvate form a conserved core module, which is found in almost all organisms and which sometimes contains operon structures in bacterial genomes. Gluconeogenesis is a synthesis pathway of glucose from noncarbohydrate precursors. It is essentially a reversal of glycolysis with minor variations of alternative paths.

Modules complete in this genome:
  Glycolysis, core module involving three-carbon compounds (M00002)
  Gluconeogenesis, oxaloacetate => fructose-6P (M00003)
  Glycolysis (Embden-Meyerhof pathway), glucose => pyruvate (M00001)
  Pyruvate oxidation, pyruvate => acetyl-CoA (M00307)
